Organism: Lonicera japonica
Source: MapMan bin assignment (PLAZA 5.0)

Biosynthesis (21):
Lj7A514T27, Lj4A195T60, Lj7A514T28, Lj4C47T10, Lj4A13T54, Lj9C627G3, Lj7A686T68, Lj3A1054T85, Lj4P781T76, Lj2C655T6, Lj2C658G1, Lj8A269T38, Lj2A660G25, Lj3P1019T19, Lj9P556T7, Lj4A782T77, Lj9A533T76, Lj5P203T43, Lj7P547T6, Lj9A583T62, Lj2C659G1

Perception and signal transduction (3):
Lj8C72G3, Lj1C950G16, Lj7A689T75

Conjugation and degradation (7):
Lj5C97T20, Lj7A503G51, Lj2P986T9, Lj9A591T86, Lj4A36G46, Lj1P240T21, Lj2P133T33

MapMan bin: Phytohormone action > jasmonic acid
Identifier: 11.7
Parent bin: Phytohormone action
Child terms with annotated genes: Phytohormone action > jasmonic acid > biosynthesis (21); Phytohormone action > jasmonic acid > perception and signal transduction (3); Phytohormone action > jasmonic acid > conjugation and degradation (7)
